Pathway: Nitrogen metabolism - Magnetospirillum sp. XM-1
KEGG pathway magx00910
Organism: Magnetospirillum sp. XM-1 (Prokaryotes > Bacteria > Alphaproteobacteria > Magnetospirillum)
Genes are placed on KEGG's reference pathway by orthology. The organism may not use every step.
Class: Metabolism > Energy metabolism

Denitrification, nitrate => nitrogen (module M00529, complete in this genome)
1. Nitrate <=> Nitrite. Nitrite + Acceptor + H2O <=> Nitrate + Reduced acceptor (R00798, EC 1.7.99.-). Catalysed by assimilatory nitrate reductase catalytic subunit: nasA (XM1_0149); nitrate reductase (cytochrome): napA (XM1_3506); nitrate reductase (cytochrome), electron transfer subunit: napB (XM1_3503).
Alternative to step 1: Nitrate => Nitrite. 2 Ferrocytochrome + Nitrate <=> 2 Ferricytochrome + Nitrite + H2O (R03071, EC 1.9.6.1). Catalysed by nitrate reductase (cytochrome): napA.
2. Nitrite => Nitric oxide. Nitric oxide + H2O + Ferricytochrome c <=> Nitrite + Ferrocytochrome c + H+ (R00783, EC 1.7.2.1). Catalysed by nitrite reductase (NO-forming) / hydroxylamine reductase: nirS (XM1_2022), nirS (XM1_0428). Alternatively: Nitric oxide + H2O + Oxidized azurin <=> Nitrite + Reduced azurin + H+ (R00785, EC 1.7.2.1). Catalysed by nitrite reductase (NO-forming) / hydroxylamine reductase: nirS.
3. Nitric oxide => Nitrous oxide. 2 Nitric oxide + 2 Ferrocytochrome c + 2 H+ <=> Nitrous oxide + 2 Ferricytochrome c + H2O (R00294, EC 1.7.2.5). Catalysed by nitric oxide reductase subunit C: norC (XM1_4022); nitric oxide reductase subunit B: norB (XM1_4021).
4. Nitrous oxide => Nitrogen. Nitrogen + 2 Ferricytochrome c + H2O <=> Nitrous oxide + 2 Ferrocytochrome c + 2 H+ (R02804, EC 1.7.2.4). Catalysed by nitrous-oxide reductase: nosZ (XM1_2140).

Assimilatory nitrate reduction, nitrate => ammonia (module M00531, complete in this genome)
1. Nitrate <=> Nitrite. Reaction R00798 (nasA, napA, napB), as in step 1 of module M00529.
2. Nitrite => Ammonia. Ammonia + 3 NAD+ + 2 H2O <=> Nitrite + 3 NADH + 3 H+ (R00787, EC 1.7.1.4). Catalysed by nitrite reductase [NAD(P)H] small subunit: nirD (XM1_0148); nitrite reductase [NAD(P)H] large subunit: nirB (XM1_0147). Alternatively: Ammonia + 3 NADP+ + 2 H2O <=> Nitrite + 3 NADPH + 3 H+ (R00789, EC 1.7.1.4). Catalysed by nitrite reductase [NAD(P)H] small subunit: nirD; nitrite reductase [NAD(P)H] large subunit: nirB.

Further reactions
Nitrogen => Ammonia. 16 ATP + Nitrogen + 8 Reduced ferredoxin + 8 H+ + 16 H2O <=> 16 Orthophosphate + 16 ADP + 8 Oxidized ferredoxin + 2 Ammonia + Hydrogen (R05185, EC 1.18.6.1). Catalysed by nitrogenase molybdenum-iron protein alpha chain: nifD (XM1_3939); nitrogenase iron protein NifH: nifH (XM1_3938); nitrogenase molybdenum-iron protein beta chain: nifK (XM1_3940).
Ammonia => L-Glutamine. ATP + L-Glutamate + Ammonia <=> ADP + Orthophosphate + L-Glutamine (R00253, EC 6.3.1.2). Catalysed by glutamine synthetase: glnA (XM1_4706).
L-Glutamine => L-Glutamate. 2 L-Glutamate + 2 Oxidized ferredoxin <=> L-Glutamine + 2-Oxoglutarate + 2 Reduced ferredoxin + 2 H+ (R00021, EC 1.4.7.1). Catalysed by glutamate synthase (ferredoxin): gltB (XM1_3323).
L-Glutamate <=> Ammonia. L-Glutamate + NAD+ + H2O <=> 2-Oxoglutarate + Ammonia + NADH + H+ (R00243, EC 1.4.1.2). Catalysed by glutamate dehydrogenase: gdhB (XM1_0880).
L-Glutamate <=> Ammonia. L-Glutamate + NADP+ + H2O <=> 2-Oxoglutarate + Ammonia + NADPH + H+ (R00248, EC 1.4.1.13, 1.4.1.4). Catalysed by glutamate dehydrogenase (NADP+): gdhA (XM1_2542); glutamate synthase (NADPH) large chain: gltB (XM1_1288); glutamate synthase (NADPH) small chain: gltD (XM1_1289), gltB (XM1_3322).
L-Glutamine => L-Glutamate. 2 L-Glutamate + NADP+ <=> L-Glutamine + 2-Oxoglutarate + NADPH + H+ (R00114, EC 1.4.1.13). Catalysed by glutamate synthase (NADPH) large chain: gltB; glutamate synthase (NADPH) small chain: gltD, gltB.
CO2 => HCO3-. HCO3- + H+ <=> CO2 + H2O (R10092, EC 4.2.1.1). Catalysed by carbonic anhydrase: can (XM1_0380); carbonic anhydrase: ecaA (XM1_0239).
Hydroxylamine => Ammonia. Ammonia + NAD+ + H2O <=> Hydroxylamine + NADH + H+ (R00143, EC 1.7.99.1). Catalysed by nitrite reductase (NO-forming) / hydroxylamine reductase: nirS.

Other genes on the map
nrtC (XM1_0143): Nitrate transporter substrate-binding protein [K15576]
nrtB (XM1_0144): Nitrate transporter integral membrane protein [K15577]
nrtD (XM1_0145): Nitrate transport ATP-binding protein nrtD [K15578; EC 7.3.2.4]

Modules complete in this genome
Denitrification, nitrate => nitrogen (M00529)
Assimilatory nitrate reduction, nitrate => ammonia (M00531)
Nitrogen fixation, nitrogen => ammonia (M00175)
